MapMan bin: Protein homeostasis > ubiquitin-proteasome system > ubiquitin-fold protein conjugation > ubiquitin conjugation (ubiquitylation) > ubiquitin-ligase E3 activities > RING-domain E3 ligase activities > RING-HC-class E3 ligase
Species: Utricularia gibba
Database: MapMan bin assignment (PLAZA 5.0)
Identifier: 19.2.2.1.4.3.2
Parent bin: Protein homeostasis > ubiquitin-proteasome system > ubiquitin-fold protein conjugation > ubiquitin conjugation (ubiquitylation) > ubiquitin-ligase E3 activities > RING-domain E3 ligase activities

Genes assigned to this bin (38):
- unitig_0.g2574
- unitig_0.g80
- unitig_21.g20439
- unitig_22.g5448
- unitig_22.g5848
- unitig_22.g6419
- unitig_26.g10375
- unitig_26.g9197
- unitig_26.g9949
- unitig_32.g10847
- unitig_32.g11530
- unitig_37.g12518
- unitig_37.g12662
- unitig_46.g18405
- unitig_52.g17350
- unitig_52.g17601
- unitig_52.g17621
- unitig_578.g16702
- unitig_578.g16720
- unitig_6.g29266
- unitig_60.g25689
- unitig_62.g23168
- unitig_699.g19724
- unitig_699.g19942
- unitig_744.g24406
- unitig_747.g21429
- unitig_747.g21682
- unitig_748.g6975
- unitig_748.g7467
- unitig_748.g7574
- unitig_748.g8432
- unitig_749.g13957
- unitig_8.g3145
- unitig_8.g3840
- unitig_85.g27217
- unitig_85.g27231
- unitig_88.g27693
- unitig_899.g15468
